Organism: Actinomadura rayongensis. Proteins placed by automatic annotation (unreviewed entries).

Sub-pathway: L-glutamate from L-proline
Step 1 of 2: proline dehydrogenase (EC 1.5.5.2). Genes: GQ466_00225 (A0A6I4W2B9), GQ466_04435 (A0A6I4W7Z5)
  L-proline + a quinone = (S)-1-pyrroline-5-carboxylate + a quinol + H(+) [RHEA:23784]
Step 2 of 2: L-glutamate gamma-semialdehyde dehydrogenase (EC 1.2.1.88). Genes: pruA (GQ466_04440, A0A6I4W4C4), pruA (GQ466_11110, A0A6I4W905)
  L-glutamate 5-semialdehyde + NAD(+) + H2O = L-glutamate + NADH + 2 H(+) [RHEA:30235]

Pathway: L-proline degradation into L-glutamate (amino-acid degradation) in Actinomadura rayongensis.
